One subsystem of AGORA2 Clostridium nexile DSM 1787, a genome-scale metabolic model of Clostridium nexile DSM 1787, version 2.01: 9 reactions and 11 genes.

1. anthranilate synthase, EC 4.1.3.27
   chorismate + L-glutamine => anthranilate + L-glutamate + proton + Pyruvate  (cytosol)
   Genes: 500632.7.2939_2.peg or 500632.7.2940_1.peg
   MetaNetX MNXR32743

2. anthranilate phosphoribosyltransferase, EC 2.4.2.18
   anthranilate + 5-Phospho-alpha-D-ribose 1-diphosphate => Diphosphate + N-(5-Phospho-D-ribosyl)anthranilate  (cytosol)
   Genes: 500632.7.2938_5.peg
   MetaNetX MNXR68365

3. phosphoribosylanthranilate isomerase, EC 5.3.1.24
   N-(5-Phospho-D-ribosyl)anthranilate <=> 1-(2-Carboxyphenylamino)-1-deoxy-D-ribulose 5-phosphate  (cytosol)
   MetaNetX MNXR4422

4. indole-3-glycerol-phosphate synthase, EC 4.1.1.48
   1-(2-Carboxyphenylamino)-1-deoxy-D-ribulose 5-phosphate + proton => C-(3-Indolyl)-glycerol 3-phosphate + Carbon dioxide + Water  (cytosol)
   Genes: 500632.7.2937_9.peg
   MetaNetX MNXR3091

5. tryptophan synthase (indoleglycerol phosphate), EC 4.2.1.20
   C-(3-Indolyl)-glycerol 3-phosphate + L-serine => Glyceraldehyde 3-phosphate + Water + L-tryptophan  (cytosol)
   Genes: 500632.7.2935_10.peg or 500632.7.2936_11.peg
   MetaNetX MNXR7565

6. tryptophan transaminase, EC 2.6.1.27
   2-Oxoglutarate + L-tryptophan <=> L-glutamate + Indolepyruvate  (cytosol)
   Genes: 500632.7.peg.179

7. tryptophan synthase (indoleglycerol phosphate), EC 4.1.2.8, 4.2.1.20
   C-(3-Indolyl)-glycerol 3-phosphate => Glyceraldehyde 3-phosphate + Indole  (cytosol)
   Genes: 500632.7.peg.2935 and 500632.7.peg.2936

8. tryptophan synthase (indole), EC 4.2.1.122, 4.2.1.20
   Indole + L-serine => Water + L-tryptophan  (cytosol)
   Genes: 500632.7.peg.2935 and 500632.7.peg.2936

9. anthranilate synthase 2, EC 4.1.3.27
   chorismate + Ammonium => anthranilate + Water + proton + Pyruvate  (cytosol)
   Genes: 500632.7.peg.2939 and 500632.7.peg.2940
   MetaNetX MNXR81688

Subsystem: Tryptophan metabolism